Tricarboxylic acid cycle in Alishewanella aestuarii B11

Class: Carbohydrate metabolism. Proteins placed by automatic annotation (unreviewed entries).

Sub-pathway: isocitrate from oxaloacetate
Step 1 of 2: citrate synthase (unknown stereospecificity) (EC 2.3.3.16); citrate (Si)-synthase (EC 2.3.3.1). Genes: AEST_15670 (J1QJB7)
  oxaloacetate + acetyl-CoA + H2O = citrate + CoA + H(+) [RHEA:16845]
Step 1 of 2: citrate synthase (unknown stereospecificity) (EC 2.3.3.16); citrate (Si)-synthase (EC 2.3.3.1); 2-methylcitrate synthase (EC 2.3.3.5). Genes: AEST_16180 (J2IEB8)
  oxaloacetate + acetyl-CoA + H2O = citrate + CoA + H(+) [RHEA:16845]
  propanoyl-CoA + oxaloacetate + H2O = (2S,3S)-2-methylcitrate + CoA + H(+) [RHEA:23780]
Step 2 of 2: aconitate hydratase (EC 4.2.1.3); 2-methylisocitrate dehydratase (EC 4.2.1.99). Genes: AEST_23780 (J1Q0Z5)
  citrate = D-threo-isocitrate [RHEA:10336]
  (2S,3R)-3-hydroxybutane-1,2,3-tricarboxylate = 2-methyl-cis-aconitate + H2O [RHEA:17941]

Sub-pathway: succinate from succinyl-CoA (ligase route)
Step 1 of 1: succinate--CoA ligase (ADP-forming) (EC 6.2.1.5); succinate--CoA ligase (GDP-forming) (EC 6.2.1.4). Genes: sucC (AEST_15740, J1Q3G2), sucD (AEST_15750, J2IFW8)
  succinate + ATP + CoA = succinyl-CoA + ADP + phosphate [RHEA:17661]
  GTP + succinate + CoA = succinyl-CoA + GDP + phosphate [RHEA:22120]

Sub-pathway: fumarate from succinate (eukaryal route)
Step 1 of 1: succinate dehydrogenase (EC 1.3.5.1). Genes: AEST_15700 (J2IFW2)
  a quinone + succinate = fumarate + a quinol [RHEA:40523]

Sub-pathway: (S)-malate from fumarate
Step 1 of 1: fumarate hydratase (EC 4.2.1.2). Genes: fumC (AEST_03200, J2IJ00)
  (S)-malate = fumarate + H2O [RHEA:12460]

Not placed at a step:
Other members. Genes: AEST_15690 (J1Q3F7)
